Pathway: Novobiocin biosynthesis - Sutterella wadsworthensis
KEGG pathway sws00401
Organism: Sutterella wadsworthensis (Prokaryotes > Bacteria > Betaproteobacteria > Sutterella)
Genes are placed on KEGG's reference pathway by orthology. The organism may not use every step.
Class: Metabolism > Biosynthesis of other secondary metabolites

## Reactions
  L-Tyrosine <=> 3-(4-Hydroxyphenyl)pyruvate. L-Tyrosine + 2-Oxoglutarate <=> 3-(4-Hydroxyphenyl)pyruvate + L-Glutamate (R00734, EC 2.6.1.57, 2.6.1.9). Catalysed by histidinol-phosphate aminotransferase: hisC (I6J16_05845), I6J16_07265; aromatic-amino-acid transaminase: I6J16_05540.
  Prephenate => 3-(4-Hydroxyphenyl)pyruvate. Prephenate + NAD+ <=> 3-(4-Hydroxyphenyl)pyruvate + CO2 + NADH + H+ (R01728, EC 1.3.1.12). Catalysed by chorismate mutase / prephenate dehydrogenase: tyrA (I6J16_00570).
